Pathway: Acarbose and validamycin biosynthesis - Isoptericola dokdonensis
KEGG pathway ido00525
Organism: Isoptericola dokdonensis (Prokaryotes > Bacteria > Actinomycetota > Isoptericola)
Genes are placed on KEGG's reference pathway by orthology. The organism may not use every step.
Class: Metabolism > Biosynthesis of other secondary metabolites

Reactions:
  D-Glucose 1-phosphate => dTDP-glucose. dTTP + D-Glucose 1-phosphate <=> Diphosphate + dTDP-glucose (R02328, EC 2.7.7.24). Catalysed by glucose-1-phosphate thymidylyltransferase: rmlA (I598_3095).
  dTDP-glucose => dTDP-4-oxo-6-deoxy-D-glucose. dTDP-glucose <=> dTDP-4-oxo-6-deoxy-D-glucose + H2O (R06513, EC 4.2.1.46). Catalysed by dTDP-glucose 4,6-dehydratase: rmlB (I598_3092).
